Target: Slc44a3
Organism: Rattus norvegicus (translated from human by orthology)
Identifier: A0A8I6G9N7

Regulation collected from pathway and interaction resources:
Trim28 (Transcription intermediary factor 1-beta) regulates transcription of Slc44a3 [PAZAR; PMID 17542650]